One subsystem of Gut microbiome atlas model msp_1242, a genome-scale metabolic model of Muribaculaceae bacterium sp3 (metagenomic species pangenome msp_1242): 14 reactions.
The model file names no subsystems; reactions are grouped by the subsystem or pathway that their identifiers have in BiGG, VMH, KEGG or MetaCyc, so a group may be only a fragment of its pathway.

reaction | equation | compartment | EC | gene rule | PMID
L-2-Aminoadipate:2-oxoglutarate aminotransferase | 2-Oxoglutarate + L-2-Aminoadipate <=> L-Glutamate + 2-Oxoadipate | cytosol | 2.6.1.39 | - | -
Acetyl-L,L-diaminopimelate aminotransferase | 2-Oxoglutarate + N-acetyl-LL-2,6-diaminopimelate <=> L-Glutamate + L-2-Acetamido-6-oxopimelate | cytosol | 2.6.1.- | - | -
N-Succinyl-L-2,6-diaminoheptanedioate:2-ocoglytarate | 2-Oxoglutarate + N-Succinyl-L-2,6-diaminopimelate <=> L-Glutamate + N-Succinyl-L-2-amino-6-oxopimelate | cytosol | 2.6.1.17 | - | -
Succinyl-CoA:2,3,4,5-tetrahydropyridine-2,6-dicarboxylate | CoA + N-Succinyl-L-2-amino-6-oxopimelate => H2O + Succinyl-CoA + tetrahydrodipicolinate | cytosol | 2.3.1.117 | - | -
2,3,4,5-Tetrahydrodipicolinate:NAD+ oxidoreductase | NAD + tetrahydrodipicolinate <=> NADH + H+ + Dihydrodipicolinate | cytosol | 1.3.1.26 | - | -
2,3,4,5-Tetrahydrodipicolinate:NADP+ oxidoreductase | NADP + tetrahydrodipicolinate <=> NADPH + H+ + Dihydrodipicolinate | cytosol | 1.3.1.26 | - | -
Acetyl-CoA:L-2,3,4,5-tetrahydrodipicolinate N2-acetyltransferase | H2O + Acetyl-CoA + tetrahydrodipicolinate <=> CoA + L-2-Acetamido-6-oxopimelate | cytosol | 2.3.1.89 | - | -
N6-Acetyl-LL-2,6-diaminoheptanedioate amidohydrolase | H2O + N-acetyl-LL-2,6-diaminopimelate => Acetate + LL-2,6-Diaminopimelate | cytosol | 3.5.1.47 | - | -
LL-2,6-Diaminoheptanedioate 2-epimerase | LL-2,6-Diaminopimelate <=> meso-2,6-Diaminopimelate | cytosol | 5.1.1.7 | - | -
meso-2,6-Diaminoheptanedioate carboxy-lyase | H+ + meso-2,6-Diaminopimelate => CO2 + L-Lysine | cytosol | 4.1.1.20 | - | -
N6-(L-1,3-Dicarboxypropyl)-L-lysine:NAD+ oxidoreductase | NADH + 2-Oxoglutarate + L-Lysine + H+ => H2O + NAD + Saccharopine | cytosol | 1.5.1.7 | - | -
UDP-N-acetylmuramoyl-L-alanyl-D-glutamate:meso-2,6- | ATP + meso-2,6-Diaminopimelate + UDP-N-acetylmuramoyl-L-alanyl-D-glutamate => ADP + Phosphate + H+ + UDP-N-acetylmuramoyl-L-alanyl-D-gamma-glutamyl-meso-2-6-diaminopimelate | cytosol | 6.3.2.13 | - | -
UDP-N-acetylmuramoyl-L-alanyl-D-glutamyl-meso-2,6- | ATP + Ala-Ala + UDP-N-acetylmuramoyl-L-alanyl-D-gamma-glutamyl-meso-2-6-diaminopimelate => ADP + Phosphate + H+ + UDP-N-acetylmuramoyl-L-alanyl-D-glutamyl-6-carboxy-L-lysyl-D-alanyl- D-alanine | cytosol | 6.3.2.10, 6.3.2.15 | - | -
LL-2,6-diaminoheptanedioate:2-oxoglutarate aminotransferase | 2-Oxoglutarate + LL-2,6-Diaminopimelate => H2O + L-Glutamate + H+ + tetrahydrodipicolinate | cytosol | 2.6.1.83 | - | -

Subsystem: Lysine biosynthesis